Organism: Variovorax guangxiensis. Proteins placed by automatic annotation (unreviewed entries).

Sub-pathway: UDP-alpha-D-glucuronate from UDP-alpha-D-glucose
Step 1 of 1: UDP-glucose 6-dehydrogenase (EC 1.1.1.22). Genes: GGD71_003634 (A0A840FR80)
  UDP-alpha-D-glucose + 2 NAD(+) + H2O = UDP-alpha-D-glucuronate + 2 NADH + 3 H(+) [RHEA:23596]

Pathway: UDP-alpha-D-glucuronate biosynthesis (nucleotide-sugar biosynthesis) in Variovorax guangxiensis.
